Folate metabolism in Clostridium butyricum DKU 01
Subsystem of AGORA2 Clostridium butyricum DKU 01, a genome-scale metabolic model of Clostridium butyricum DKU 01, version 2.01. It holds 30 reactions and 32 genes.

reaction | equation | compartment | EC | gene rule | PMID
ADCS: 4-amino-4-deoxychorismate synthase | chorismate + L-glutamine => 4-amino-4-deoxychorismate + L-glutamate | cytosol | 2.6.1.85 | 1306409.3.2144_22.peg or 1306409.3.2145_21.peg | -
ADCL: 4-aminobenzoate synthase | 4-amino-4-deoxychorismate => 4-Aminobenzoate + H+ + Pyruvate | cytosol | 4.1.3.38 | 1306409.3.2143.peg | -
DHPS: dihydropteroate synthase | 2-Amino-4-hydroxy-6-hydroxymethyl-7,8-dihydropteridine + 4-Aminobenzoate => Dihydropteroate + H2O | cytosol | 2.5.1.15 | (WP_002582441.1 or CBDKU1_RS00635) or aroA [WP_002579142.1] | -
DHFS: dihydrofolate synthase | ATP + Dihydropteroate + L-glutamate => ADP + 7,8-Dihydrofolate + H+ + phosphate | cytosol | 6.3.2.12 | 1306409.3.1798_11_19.peg | -
DHFOR2: dihydrofolate reductase | 7,8-Dihydrofolate + NADP+ <=> Folate + NADPH | cytosol | 1.5.1.3 | CBDKU1_RS19780 or CBDKU1_RS18920 | -
DHFR: Dihydrofolate Reductase | 7,8-Dihydrofolate + H+ + NADPH <=> NADP+ + 5,6,7,8-Tetrahydrofolate | cytosol | 1.5.1.3 | 1306409.3.124_16.peg or 1306409.3.3824_12.peg or 1306409.3.3996_12.peg | -
5MTHFGLUNFT: 5-Formyltetrahydrofolate:L-glutamate N-formiminotransferase | 5-formyltetrahydrofolate(2-) + L-glutamate <=> H+ + N-Formyl-L-glutamate + 5,6,7,8-Tetrahydrofolate | cytosol | - | CBDKU1_RS09585 or WP_003428445.1 | -
FPGS_tm: TetrahydrofolateL-glutamate gamma-ligase (ADP-forming) | ATP + L-glutamate + 5,6,7,8-Tetrahydrofolate => ADP + H+ + phosphate + Tetrahydrofolyl-[Glu](2) | cytosol | 6.3.2.17 | 1306409.3.1798_11_19.peg | -
FTHFL: Formate-Tetrahydrofolate Ligase | ATP + Formate + 5,6,7,8-Tetrahydrofolate => 10-Formyltetrahydrofolate + ADP + phosphate | cytosol | 6.3.2.17 | FF104_RS17460 [WP_003430196.1] or CBDKU1_RS14880 | -
FPGS7: Folylpolyglutamate Synthetase (10Fthf) | 10-Formyltetrahydrofolate + ATP + 4 L-glutamate => 10-formyltetrahydrofolate-[Glu](5) + ADP + 3 H2O + H+ + phosphate | cytosol | 6.3.2.17 | CBDKU1_RS08810 and CBDKU1_RS08810 | -
MTHFC: Methenyltetrahydrofolate Cyclohydrolase | H2O + 5,10-Methenyltetrahydrofolate <=> 10-Formyltetrahydrofolate + H+ | cytosol | 3.5.4.9 | (FF104_RS17460 [WP_003430196.1] or CBDKU1_RS14880) or (CBDKU1_RS05035 and CBDKU1_RS05035) | -
GLUFORT: Glutamate formiminotransferase (EC 2.1.2.5) @ Glutamate formyltransferase | 5-Formiminotetrahydrofolate + L-glutamate <=> N-Formimidoyl-L-glutamate + H+ + 5,6,7,8-Tetrahydrofolate | cytosol | 2.1.2.5 | CBDKU1_RS09585 or WP_003428445.1 | -
GLYCL: Glycine Cleavage System | Glycine + NAD+ + 5,6,7,8-Tetrahydrofolate => CO2 + 5,10-Methylenetetrahydrofolate + NADH + Ammonium | cytosol | 2.1.2.10 | CBDKU1_RS09965 or purN [WP_003428500.1] | -
METFR: methylenetetrahydrofolate reductase NADPH2 | 5-Methyltetrahydrofolate + NADP+ <=> 2 H+ + 5,10-Methylenetetrahydrofolate + NADPH | cytosol | 1.5.1.20 | CBDKU1_RS05595 | -
MTHFD: Methylenetetrahydrofolate Dehydrogenase (NADP) | 5,10-Methylenetetrahydrofolate + NADP+ <=> 5,10-Methenyltetrahydrofolate + NADPH | cytosol | 1.5.1.5 | CBDKU1_RS05035 and CBDKU1_RS05035 | -
FOMETR: aminomethyltransferase | 5-formyltetrahydrofolate(2-) + H+ <=> H2O + 5,10-Methenyltetrahydrofolate | cytosol | - | purN [WP_003428500.1] or CBDKU1_RS09965 | -
FORTHFC: Formiminotetrahydrofolate Cyclodeaminase (Ec 4.3.1.4) | 5-Formiminotetrahydrofolate + 2 H+ <=> 5,10-Methenyltetrahydrofolate + Ammonium | cytosol | 3.2.1.18 | CBDKU1_RS10335 | -
THFHL: rxn03005 | N2-Formyl-N1-(5-phospho-D-ribosyl)glycinamide + 2 H+ + 5,6,7,8-Tetrahydrofolate <=> N1-(5-Phospho-D-ribosyl)glycinamide + H2O + 5,10-Methenyltetrahydrofolate | cytosol | - | purN [WP_003428500.1] or CBDKU1_RS09965 | -
FOLD3: dihydropteroate synthase | 2-Amino-4-hydroxy-6-hydroxymethyl-7,8-dihydropteridine diphosphate + 4-Aminobenzoate => Dihydropteroate + Diphosphate | cytosol | 2.5.1.15 | 1306409.3.124_16.peg | -
AKP1: alkaline phosphatase (Dihydroneopterin) | 7,8-dihydroneopterin 3-triphosphate(4-) + 3 H2O => Dihydroneopterin + 2 H+ + 3 phosphate | cytosol | 3.1.3.1 | (WP_003424824.1 or CBDKU1_RS02495) or CBDKU1_RS00630 | -
DHNPA: dihydroneopterin aldolase | Dihydroneopterin => 2-Amino-4-hydroxy-6-hydroxymethyl-7,8-dihydropteridine + glycolaldehyde | cytosol | 4.1.2.25 | 1306409.3.125_7.peg | -
HPPK: 2-amino-4-hydroxy-6-hydroxymethyldihydropteridine diphosphokinase | 2-Amino-4-hydroxy-6-hydroxymethyl-7,8-dihydropteridine + ATP => 2-Amino-4-hydroxy-6-hydroxymethyl-7,8-dihydropteridine diphosphate + AMP + H+ | cytosol | 2.7.6.3 | 1306409.3.125_7.peg | -
DAPMDH: Meso-diaminopimelate D-dehydrogenase | meso-2,6-Diaminoheptanedioate + H2O + NADP+ <=> H+ + L-2-Amino-6-oxopimelate + NADPH + Ammonium | cytosol | 1.4.1.16 | 1306409.3.110.peg | -
DNTPPA: Dihydroneopterin triphosphate pyrophosphatase | 7,8-dihydroneopterin 3-triphosphate(4-) + H2O => Dihydroneopterin monophosphate + H+ + Diphosphate | cytosol | 3.6.1.- | - | -
DNMPPA: Dihydroneopterin monophosphate dephosphorylase | Dihydroneopterin monophosphate + H2O => Dihydroneopterin + phosphate | cytosol | 3.6.1.- | - | -
FTHFCL: 5-Formethyltetrahydrofolate Cyclo-Ligase | 5-formyltetrahydrofolate(2-) + ATP => ADP + 5,10-Methenyltetrahydrofolate + phosphate | cytosol | 6.3.3.2 | WP_003410795.1 or CBDKU1_RS13995 | -
r0120: GTP 7, 8-8, 9-Dihydrolase | GTP + H2O => Formamidopyrimidine nucleoside triphosphate | cytosol | 3.5.4.16 | CBDKU1_RS08370 or (CBDKU1_RS02990 or WP_003424947.1) | -
r0775: Formamidopyrimidine Nucleoside Triphosphate 7, 8-8, 9-Dihydrolase | Formamidopyrimidine nucleoside triphosphate + H2O => 2,5-Diaminopyrimidine nucleoside triphosphate + Formate + H+ | cytosol | 3.5.4.16 | CBDKU1_RS08370 or (WP_003424947.1 or CBDKU1_RS02990) | -
r0777: GTP 7, 8-8, 9-Dihydrolase | 2,5-Diaminopyrimidine nucleoside triphosphate => 2,5-Diamino-6-(5-triphosphoryl-3,4-trihydroxy-2-oxopentyl)- amino-4-oxopyrimidine | cytosol | 3.5.4.16 | CBDKU1_RS08370 or (CBDKU1_RS02990 or WP_003424947.1) | -
r0708: 2-Amino-4-Hydroxy-6- (Erythro-1, 2, 3-Trihydroxypropyl) Dihydropteridine Triphosphate 7, 8-8, 9-Dihydrolase | 7,8-dihydroneopterin 3-triphosphate(4-) + H2O => 2,5-Diamino-6-(5-triphosphoryl-3,4-trihydroxy-2-oxopentyl)- amino-4-oxopyrimidine | cytosol | 3.5.4.16 | CBDKU1_RS08370 or (WP_003424947.1 or CBDKU1_RS02990) | -

Genes: CBDKU1_RS09585, WP_003428445.1, 1306409.3.2143.peg, 1306409.3.2144_22.peg, 1306409.3.2145_21.peg, WP_003424824.1, CBDKU1_RS02495, CBDKU1_RS00630, 1306409.3.110.peg, CBDKU1_RS19780, CBDKU1_RS18920, 1306409.3.124_16.peg, 1306409.3.3824_12.peg, 1306409.3.3996_12.peg, 1306409.3.1798_11_19.peg, 1306409.3.125_7.peg, WP_002582441.1, CBDKU1_RS00635, aroA, purN, CBDKU1_RS09965, CBDKU1_RS10335, CBDKU1_RS08810, WP_003410795.1, CBDKU1_RS13995, FF104_RS17460, CBDKU1_RS14880, CBDKU1_RS05595, CBDKU1_RS05035, CBDKU1_RS08370, CBDKU1_RS02990, WP_003424947.1